EMBL GEMs Flavobacterium hydatis DSM 2063: Pentose phosphate pathway
Organism: Flavobacterium hydatis DSM 2063
10 reactions and 14 genes.
The model file names no subsystems; reactions are grouped by the subsystem or pathway that their identifiers have in BiGG, VMH, KEGG or MetaCyc, so a group may be only a fragment of its pathway.

1. 2-dehydro-3-deoxy-phosphogluconate aldolase (EDA), EC 4.1.2.55
   2-Dehydro-3-deoxy-D-gluconate 6-phosphate → Glyceraldehyde 3-phosphate + Pyruvate  (cytosol)
   Genes: WP_035617541.1 or WP_035625530.1 or WP_035628393.1

2. Transaldolase (TALA), EC 2.2.1.2
   Glyceraldehyde 3-phosphate + Sedoheptulose 7-phosphate ⇌ D-Erythrose 4-phosphate + D-Fructose 6-phosphate  (cytosol)
   Genes: WP_035620438.1

3. Sedoheptulose 1,7-bisphosphate D-glyceraldehyde-3-phosphate-lyase (FBA3), EC 4.1.2.13
   Sedoheptulose 1,7-bisphosphate ⇌ Dihydroxyacetone phosphate + D-Erythrose 4-phosphate  (cytosol)
   Genes: WP_035622197.1

4. Transketolase (TKT2), EC 2.2.1.1
   D-Erythrose 4-phosphate + D-Xylulose 5-phosphate ⇌ D-Fructose 6-phosphate + Glyceraldehyde 3-phosphate  (cytosol)
   Genes: WP_035628902.1 and WP_035628905.1

5. Transketolase (TKT1), EC 2.2.1.1
   Alpha-D-Ribose 5-phosphate + D-Xylulose 5-phosphate ⇌ Glyceraldehyde 3-phosphate + Sedoheptulose 7-phosphate  (cytosol)
   Genes: WP_035628902.1 and WP_035628905.1

6. Glucose 6-phosphate dehydrogenase (G6PDH2r), EC 1.1.1.49
   D-Glucose 6-phosphate + NADP+ ⇌ 6-phospho-D-glucono-1,5-lactone + H+ + NADPH  (cytosol)
   Genes: WP_035628042.1

7. 6-phosphogluconolactonase (PGL), EC 3.1.1.31
   6-phospho-D-glucono-1,5-lactone + H2O → 6-Phospho-D-gluconate + H+  (cytosol)
   Genes: WP_035624548.1 or WP_035624883.1 or WP_035628040.1

8. Phosphogluconate dehydrogenase (GND), EC 1.1.1.44
   6-Phospho-D-gluconate + NADP+ → CO2 + NADPH + D-Ribulose 5-phosphate  (cytosol)
   Genes: WP_035628044.1

9. Ribulose 5-phosphate 3-epimerase (RPE), EC 5.1.3.1
   D-Ribulose 5-phosphate ⇌ D-Xylulose 5-phosphate  (cytosol)
   Genes: WP_035623372.1

10. Ribose-5-phosphate isomerase (RPI), EC 5.3.1.6
   Alpha-D-Ribose 5-phosphate ⇌ D-Ribulose 5-phosphate  (cytosol)
   Genes: WP_035628920.1